Organism: Panicum hallii
Source: MapMan bin assignment (PLAZA 5.0)

COMPASS trimethylation complex (6):
Pahal.2G419300, Pahal.3G023600, Pahal.8G027200, Pahal.8G129700, Pahal.9G106300, Pahal.9G560200

Class-I methyltransferase activities (22):
Pahal.1G037100, Pahal.1G153400, Pahal.1G360200, Pahal.2G220800, Pahal.3G116400, Pahal.3G153400, Pahal.3G449900, Pahal.4G314200, Pahal.5G047400, Pahal.5G262300, Pahal.5G281300, Pahal.5G352000, Pahal.5G483600, Pahal.6G026400, Pahal.6G069100, Pahal.6G076500, Pahal.7G025100, Pahal.9G085700, Pahal.9G085900, Pahal.9G155600, Pahal.9G156500, Pahal.9G491000

Class-II methyltransferase (7):
Pahal.1G303300, Pahal.6G218301, Pahal.9G122100, Pahal.6G066200, Pahal.1G265600, Pahal.2G221300, Pahal.7G149500

Class-III methyltransferase (8):
Pahal.7G300900, Pahal.2G179000, Pahal.6G055900, Pahal.5G522700, Pahal.9G253900, Pahal.3G497000, Pahal.9G590000, Pahal.5G222900

Class-IV methyltransferase (3):
Pahal.1G017900 Pahal.5G008000 Pahal.8G069600

Class-V methyltransferase (5):
Pahal.1G310700 Pahal.1G366600 Pahal.2G468100 Pahal.5G141200 Pahal.6G309300

AOD group demethylase activities (4):
Pahal.6G030500 Pahal.9G405300 Pahal.1G401800 Pahal.7G251800

JmjC group demethylase activities (21):
Pahal.9G468900, Pahal.1G006000, Pahal.2G408300, Pahal.2G313200, Pahal.3G400100, Pahal.9G602400, Pahal.3G167700, Pahal.1G457700, Pahal.2G254600, Pahal.6G260100, Pahal.3G361000, Pahal.9G172500, Pahal.9G443300, Pahal.2G452200, Pahal.5G050800, Pahal.5G289400, Pahal.1G439700, Pahal.8G212800, Pahal.1G357900, Pahal.9G368500, Pahal.4G000400

Reader activities (5):
Pahal.6G127000, Pahal.2G314000, Pahal.3G107100, Pahal.6G261100, Pahal.6G124200

MapMan bin: Chromatin organisation > post-translational histone modification > histone lysine methylation
Identifier: 12.3.3
Parent bin: Chromatin organisation > post-translational histone modification
Child terms with annotated genes: Chromatin organisation > post-translational histone modification > histone lysine methylation > COMPASS histone trimethylation complex (6); Chromatin organisation > post-translational histone modification > histone lysine methylation > class-I histone methyltransferase activities (22); Chromatin organisation > post-translational histone modification > histone lysine methylation > class-II histone methyltransferase (ASH) (7); Chromatin organisation > post-translational histone modification > histone lysine methylation > class-III histone methyltransferase (Trithorax) (8); Chromatin organisation > post-translational histone modification > histone lysine methylation > class-IV histone methyltransferase (ATXR) (3); Chromatin organisation > post-translational histone modification > histone lysine methylation > class-V histone methyltransferase (Suvar) (5); Chromatin organisation > post-translational histone modification > histone lysine methylation > AOD group histone demethylase activities (4); Chromatin organisation > post-translational histone modification > histone lysine methylation > JmjC group histone demethylase activities (21); Chromatin organisation > post-translational histone modification > histone lysine methylation > histone methylation reader activities (5)
